Isopentenyl diphosphate biosynthesis via mevalonate pathway in Bipolaris maydis ATCC 48331

Class: Isoprenoid biosynthesis. Proteins placed by automatic annotation (unreviewed entries).

Sub-pathway: isopentenyl diphosphate from (R)-mevalonate
Step 1 of 3: mevalonate kinase (EC 2.7.1.36). Genes: COCC4DRAFT_50090 (N4XHS9)
  (R)-mevalonate + ATP = (R)-5-phosphomevalonate + ADP + H(+) [RHEA:17065]
Step 2 of 3: phosphomevalonate kinase (EC 2.7.4.2). Genes: COCC4DRAFT_48035 (N4XUN5)
  (R)-5-phosphomevalonate + ATP = (R)-5-diphosphomevalonate + ADP [RHEA:16341]
Step 3 of 3: diphosphomevalonate decarboxylase (EC 4.1.1.33). Genes: COCC4DRAFT_34329 (N4WJW1)
  (R)-5-diphosphomevalonate + ATP = isopentenyl diphosphate + ADP + CO2 + phosphate [RHEA:23732]
